Organism: Actinomadura bangladeshensis. Proteins placed by automatic annotation (unreviewed entries).

Sub-pathway: L-serine from 3-phospho-D-glycerate
Step 1 of 3: phosphoglycerate dehydrogenase (EC 1.1.1.95); 2-oxoglutarate reductase (EC 1.1.1.399). Genes: E1284_19450 (A0A4R4NVY2)
  (2R)-3-phosphoglycerate + NAD(+) = 3-phosphooxypyruvate + NADH + H(+) [RHEA:12641]
  (R)-2-hydroxyglutarate + NAD(+) = 2-oxoglutarate + NADH + H(+) [RHEA:49612]
Step 2 of 3: phosphoserine transaminase (EC 2.6.1.52). Genes: serC (E1284_16105, A0A4R4NYX5)
  O-phospho-L-serine + 2-oxoglutarate = 3-phosphooxypyruvate + L-glutamate [RHEA:14329]
  4-(phosphooxy)-L-threonine + 2-oxoglutarate = (R)-3-hydroxy-2-oxo-4-phosphooxybutanoate + L-glutamate [RHEA:16573]
Step 3 of 3: phosphoserine phosphatase (EC 3.1.3.3). Genes: serB (E1284_28460, A0A4R4NL40)
  O-phospho-L-serine + H2O = L-serine + phosphate [RHEA:21208]
  O-phospho-D-serine + H2O = D-serine + phosphate [RHEA:24873]

Pathway: L-serine biosynthesis (amino-acid biosynthesis) in Actinomadura bangladeshensis.
